Organism: Asparagus officinalis
Source: MapMan bin assignment (PLAZA 5.0)

Ion-chelate reductase (3):
evm.TU.AsparagusV1_09.1672.V1.1, evm.TU.AsparagusV1_04.2451.V1.1, evm.TU.AsparagusV1_09.421.V1.1

MapMan bin: Nutrient uptake > metal homeostasis > reduction-based strategy uptake
Identifier: 25.4.1
Parent bin: Nutrient uptake > metal homeostasis
Child terms with annotated genes: Nutrient uptake > metal homeostasis > reduction-based strategy uptake > metal ion-chelate reductase (FRO) (3)
